# Novobiocin biosynthesis - Pseudoalteromonas distincta
KEGG pathway pdv00401
Organism: Pseudoalteromonas distincta (Prokaryotes > Bacteria > other Gammaproteobacteria > Pseudoalteromonas)
Derived from the reference map by orthology, which does not show that the pathway is active here.
Class: Metabolism > Biosynthesis of other secondary metabolites

## Reactions
  L-Tyrosine <=> 3-(4-Hydroxyphenyl)pyruvate. L-Tyrosine + 2-Oxoglutarate <=> 3-(4-Hydroxyphenyl)pyruvate + L-Glutamate (R00734, EC 2.6.1.1, 2.6.1.9). Catalysed by aspartate aminotransferase: FFU37_10455; histidinol-phosphate aminotransferase: hisC (FFU37_16990).
  Prephenate => 3-(4-Hydroxyphenyl)pyruvate. Prephenate + NAD+ <=> 3-(4-Hydroxyphenyl)pyruvate + CO2 + NADH + H+ (R01728, EC 1.3.1.12). Catalysed by chorismate mutase / prephenate dehydrogenase: tyrA (FFU37_10490).
